Organism: Alicycliphilus denitrificans K601, genome GCF_000204645.1 (Betaproteobacteria); 7 of 9 orthologous groups of one pathway present.

- NadB, Aspartate oxidase (COG0029; EC 1.4.3.16): ALIDE2_RS05070 (WP_013721543.1, 524 aa)
  L-aspartate + O2 = iminosuccinate + H2O2
- NadA, Quinolinate synthase (COG0379; EC 2.5.1.72): ALIDE2_RS05055 (WP_013520224.1, 374 aa)
  iminosuccinate + dihydroxyacetone phosphate = quinolinate + phosphate + 2 H2O + H(+)
- NadC, Nicotinate-nucleotide pyrophosphorylase (COG0157; EC 2.4.2.19): ALIDE2_RS05050 (WP_013520225.1, 293 aa), ALIDE2_RS13160 (WP_013519288.1, 283 aa)
  nicotinate beta-D-ribonucleotide + CO2 + diphosphate = quinolinate + 5-phospho-alpha-D-ribose 1-diphosphate + 2 H(+)
- PncB, Nicotinate phosphoribosyltransferase (COG1488; EC 6.3.4.21): ALIDE2_RS16240 (WP_013518402.1, 399 aa)
  5-phospho-alpha-D-ribose 1-diphosphate + nicotinate + ATP + H2O = nicotinate beta-D-ribonucleotide + ADP + phosphate + diphosphate
- NadE, NAD+ synthase (COG0171; EC 6.3.1.5): ALIDE2_RS15570 (WP_013722542.1, 552 aa)
  deamido-NAD(+) + NH4(+) + ATP = AMP + diphosphate + NAD(+) + H(+)
- NadR, Nicotinamide mononucleotide adenylyltransferase (COG1056; EC 2.7.7.1): ALIDE2_RS03865 (WP_013721451.1, 342 aa)
  beta-nicotinamide D-ribonucleotide + ATP + H(+) = diphosphate + NAD(+)
- PncC, Nicotinamide mononucleotide deamidase (COG1546; EC 3.5.1.42): ALIDE2_RS21920 (WP_013723181.1, 172 aa)
  beta-nicotinamide D-ribonucleotide + H2O = nicotinate beta-D-ribonucleotide + NH4(+)
Not found in this genome: NadD (COG1057), NadR3 (COG3172)

Pathway or system: NAD biosynthesis.
